Pathway: beta-Alanine metabolism - Muribaculum gordoncarteri
KEGG pathway mgod00410
Organism: Muribaculum gordoncarteri (Prokaryotes > Bacteria > Bacteroidota > Muribaculum)
Derived from the reference map by orthology, which does not show that the pathway is active here.
Class: Metabolism > Metabolism of other amino acids

## Reactions
  beta-Alanine => Pantothenate. ATP + (R)-Pantoate + beta-Alanine <=> AMP + Diphosphate + Pantothenate (R02473, EC 6.3.2.1). Catalysed by pantoate--beta-alanine ligase: E7746_07845.
  L-Aspartate => beta-Alanine. L-Aspartate <=> beta-Alanine + CO2 (R00489, EC 4.1.1.11, 4.1.1.15). Catalysed by aspartate 1-decarboxylase: E7746_07840; glutamate decarboxylase: E7746_09705.
